Organism: Aquitalea aquatica. Proteins placed by automatic annotation (unreviewed entries).

Sub-pathway: (R)-pantoate from 3-methyl-2-oxobutanoate
Step 1 of 2: 3-methyl-2-oxobutanoate hydroxymethyltransferase (EC 2.1.2.11). Genes: panB (H2Z84_04905, A0A838Y551), panB (H2Z84_19915, A0A838Y9X4)
  (6R)-5,10-methylene-5,6,7,8-tetrahydrofolate + 3-methyl-2-oxobutanoate + H2O = 2-dehydropantoate + (6S)-5,6,7,8-tetrahydrofolate [RHEA:11824]

Sub-pathway: beta-alanine from L-aspartate
Step 1 of 1: aspartate 1-decarboxylase (EC 4.1.1.11). Genes: panD (H2Z84_19925, A0A838Y5C8)
  L-aspartate + H(+) = beta-alanine + CO2 [RHEA:19497]

Sub-pathway: (R)-pantothenate from (R)-pantoate and beta-alanine
Step 1 of 1: pantoate--beta-alanine ligase (AMP-forming) (EC 6.3.2.1). Genes: panC (H2Z84_19920, A0A838YDQ3)
  (R)-pantoate + beta-alanine + ATP = (R)-pantothenate + AMP + diphosphate + H(+) [RHEA:10912]

Pathway: (R)-pantothenate biosynthesis (cofactor biosynthesis) in Aquitalea aquatica.
